Pathway: Arginine biosynthesis - Cellulosimicrobium protaetiae
KEGG pathway cprt00220
Organism: Cellulosimicrobium protaetiae (Prokaryotes > Bacteria > Actinomycetota > Cellulosimicrobium)
Derived from the reference map by orthology, which does not show that the pathway is active here.
Class: Metabolism > Amino acid metabolism

Ornithine biosynthesis, glutamate => ornithine (module M00028, complete in this genome):
(1) L-Glutamate => N-Acetyl-L-glutamate. Acetyl-CoA + L-Glutamate <=> CoA + N-Acetyl-L-glutamate (R00259, EC 2.3.1.1). Catalysed by amino-acid N-acetyltransferase: FIC82_017470; glutamate N-acetyltransferase / amino-acid N-acetyltransferase: argJ (FIC82_013125).
(2) N-Acetyl-L-glutamate => N-Acetyl-L-glutamate 5-phosphate. ATP + N-Acetyl-L-glutamate <=> ADP + N-Acetyl-L-glutamate 5-phosphate (R02649, EC 2.7.2.8). Catalysed by acetylglutamate kinase: argB (FIC82_013120).
(3) N-Acetyl-L-glutamate 5-phosphate => N-Acetyl-L-glutamate 5-semialdehyde. N-Acetyl-L-glutamate 5-semialdehyde + Orthophosphate + NADP+ <=> N-Acetyl-L-glutamate 5-phosphate + NADPH + H+ (R03443, EC 1.2.1.38). Catalysed by N-acetyl-gamma-glutamyl-phosphate reductase: FIC82_013130.
(4) N-Acetyl-L-glutamate 5-semialdehyde => N-Acetylornithine. N-Acetylornithine + 2-Oxoglutarate <=> N-Acetyl-L-glutamate 5-semialdehyde + L-Glutamate (R02283, EC 2.6.1.11). Catalysed by acetylornithine/N-succinyldiaminopimelate aminotransferase: FIC82_013115.
(5) N-Acetylornithine <=> L-Ornithine. N-Acetylornithine + L-Glutamate <=> L-Ornithine + N-Acetyl-L-glutamate (R02282, EC 2.3.1.35). Catalysed by glutamate N-acetyltransferase / amino-acid N-acetyltransferase: argJ.

Arginine biosynthesis, ornithine => arginine (module M00844, complete in this genome):
(1) Carbamoyl phosphate + L-Ornithine => L-Citrulline. Carbamoyl phosphate + L-Ornithine <=> Orthophosphate + L-Citrulline (R01398, EC 2.1.3.3). Catalysed by ornithine carbamoyltransferase: argF (FIC82_013110).
(2) L-Citrulline + L-Aspartate => N-(L-Arginino)succinate. ATP + L-Citrulline + L-Aspartate <=> AMP + Diphosphate + N-(L-Arginino)succinate (R01954, EC 6.3.4.5). Catalysed by argininosuccinate synthase: argG (FIC82_011890), FIC82_013100.
(3) N-(L-Arginino)succinate => L-Arginine + Fumarate. N-(L-Arginino)succinate <=> Fumarate + L-Arginine (R01086, EC 4.3.2.1). Catalysed by argininosuccinate lyase: argH (FIC82_013095).

Ornithine-ammonia cycle (module M00978, partly present):
(1) Ammonia => L-Glutamine. ATP + L-Glutamate + Ammonia <=> ADP + Orthophosphate + L-Glutamine (R00253, EC 6.3.1.2). Catalysed by glutamine synthetase: FIC82_010200, glnA (FIC82_010235).
(2) L-Glutamine => Carbamoyl phosphate. 2 ATP + L-Glutamine + HCO3- + H2O <=> 2 ADP + Orthophosphate + L-Glutamate + Carbamoyl phosphate (R00575, EC 6.3.5.5). Catalysed by carbamoyl-phosphate synthase small subunit: carA (FIC82_012235).
(3) Carbamoyl phosphate => L-Citrulline. Reaction R01398 (argF), as in step 1 of module M00844.
(4) L-Citrulline => N-(L-Arginino)succinate. Reaction R01954 (argG, FIC82_013100), as in step 2 of module M00844.
(5) N-(L-Arginino)succinate => L-Arginine. Reaction R01086 (argH), as in step 3 of module M00844.
(6) L-Arginine => CO2 + Ammonia. L-Arginine + 2 H2O <=> L-Ornithine + CO2 + 2 Ammonia (R13308, EC 3.5.3.27). Catalysed by arginine dihydrolase: FIC82_006475.

Further reactions:
- L-Glutamate <=> Ammonia. L-Glutamate + NAD+ + H2O <=> 2-Oxoglutarate + Ammonia + NADH + H+ (R00243, EC 1.4.1.3). Catalysed by glutamate dehydrogenase (NAD(P)+): FIC82_007470.
- L-Glutamate <=> Ammonia. L-Glutamate + NADP+ + H2O <=> 2-Oxoglutarate + Ammonia + NADPH + H+ (R00248, EC 1.4.1.3, 1.4.1.4). Catalysed by glutamate dehydrogenase (NAD(P)+): FIC82_007470; glutamate dehydrogenase (NADP+): gdhA (FIC82_018690).
- L-Glutamine => Ammonia. L-Glutamine + H2O <=> L-Glutamate + Ammonia (R00256, EC 3.5.1.2, 6.3.5.5). Catalysed by glutaminase: glsA (FIC82_001505); carbamoyl-phosphate synthase small subunit: carA; phosphoribosylformylglycinamidine synthase subunit PurQ / glutaminase: purQ (FIC82_018985).
- Urea <=> Urea-1-carboxylate. ATP + Urea + HCO3- <=> ADP + Orthophosphate + Urea-1-carboxylate (R00774, EC 6.3.4.6). Catalysed by urea/guanidine carboxylase: uca (FIC82_006200).
- Urea-1-carboxylate => CO2. Urea-1-carboxylate + H2O <=> 2 CO2 + 2 Ammonia (R00005, EC 3.5.1.54). Catalysed by allophanate hydrolase: atzF (FIC82_006205).
- Urea => Ammonia + HCO3-. Urea + 2 H2O <=> HCO3- + 2 Ammonia (R13420, EC 3.5.1.5). Catalysed by urease subunit alpha: FIC82_006140; urease subunit beta: ureB (FIC82_006135); urease subunit gamma: FIC82_006130.

Modules complete in this genome:
- Ornithine biosynthesis, glutamate => ornithine (M00028)
- Arginine biosynthesis, ornithine => arginine (M00844)
